L-tryptophan biosynthesis in Methanofollis fontis

Class: Amino-acid biosynthesis. Proteins placed by automatic annotation (unreviewed entries).

Sub-pathway: L-tryptophan from chorismate
Step 3 of 5: phosphoribosylanthranilate isomerase (EC 5.3.1.24). Genes: trpF (CUJ86_00365, A0A483CYD3)
  N-(5-phospho-beta-D-ribosyl)anthranilate = 1-(2-carboxyphenylamino)-1-deoxy-D-ribulose 5-phosphate [RHEA:21540]
Step 5 of 5: tryptophan synthase (EC 4.2.1.20). Genes: trpB (CUJ86_02345, A0A483CR43)
  (1S,2R)-1-C-(indol-3-yl)glycerol 3-phosphate + L-serine = D-glyceraldehyde 3-phosphate + L-tryptophan + H2O [RHEA:10532]
